Organism: Natrarchaeobaculum sulfurireducens. Proteins placed by automatic annotation (unreviewed entries).

Sub-pathway: 5-aminolevulinate from L-glutamyl-tRNA(Glu)
Step 1 of 2: glutamyl-tRNA reductase (EC 1.2.1.70). Genes: hemA (AArcMg_3024, A0A346PU17)
  (S)-4-amino-5-oxopentanoate + tRNA(Glu) + NADP(+) = L-glutamyl-tRNA(Glu) + NADPH + H(+) [RHEA:12344]
Step 2 of 2: glutamate-1-semialdehyde 2,1-aminomutase (EC 5.4.3.8). Genes: hemL (AArcMg_0083, A0A346PKS1)
  (S)-4-amino-5-oxopentanoate = 5-aminolevulinate [RHEA:14265]

Sub-pathway: coproporphyrinogen-III from 5-aminolevulinate
Step 1 of 4: porphobilinogen synthase (EC 4.2.1.24). Genes: AArcMg_0085 (A0A346PKS3)
  2 5-aminolevulinate = porphobilinogen + 2 H2O + H(+) [RHEA:24064]
Step 4 of 4: uroporphyrinogen decarboxylase (EC 4.1.1.37). Genes: hemE (AArcMg_2587, A0A346PD57)
  uroporphyrinogen III + 4 H(+) = coproporphyrinogen III + 4 CO2 [RHEA:19865]

Pathway: protoporphyrin-IX biosynthesis (porphyrin-containing compound metabolism) in Natrarchaeobaculum sulfurireducens.
